Menaquinone biosynthesis in Geotalea daltonii FRC-32

Class: Quinol/quinone metabolism. Proteins placed by automatic annotation (unreviewed entries).

Member: futalosine hydrolase (EC 3.2.2.26). Genes: mqnB (Geob_0898, B9M1W4)
  futalosine + H2O = dehypoxanthine futalosine + hypoxanthine [RHEA:25904]
Member: aminodeoxyfutalosine synthase (EC 2.5.1.120). Genes: mqnC-2 (Geob_0418, B9LZ55)
  3-[(1-carboxyvinyl)-oxy]benzoate + S-adenosyl-L-methionine + H2O = 6-amino-6-deoxyfutalosine + hydrogencarbonate + L-methionine + H(+) [RHEA:33075]
Member: cyclic dehypoxanthinyl futalosine synthase (EC 1.21.98.1). Genes: mqnC-1 (Geob_0417, B9LZ54)
  dehypoxanthine futalosine + S-adenosyl-L-methionine = cyclic dehypoxanthinylfutalosinate + 5'-deoxyadenosine + L-methionine + H(+) [RHEA:33083]
Member: 5,8-dihydroxy-2-naphthoate synthase (EC 4.1.99.29). Genes: mqnD (Geob_0899, B9M1W5)
  cyclic dehypoxanthinylfutalosinate = 1,4-dihydroxy-6-naphthoate + dihydroxyacetone [RHEA:33087]
Member: chorismate dehydratase (EC 4.2.1.151). Genes: mqnA (Geob_3054, B9M3H6)
  chorismate = 3-[(1-carboxyvinyl)-oxy]benzoate + H2O [RHEA:40051]
